Tetrahydrofolate interconversion in Aspergillus coremiiformis

Class: One-carbon metabolism. Proteins placed by automatic annotation (unreviewed entries).

Member: glycine hydroxymethyltransferase (EC 2.1.2.1). Genes: BDV28DRAFT_161193 (A0A5N6YSY7), BDV28DRAFT_137970 (A0A5N6Z1M9)
  (6R)-5,10-methylene-5,6,7,8-tetrahydrofolate + glycine + H2O = (6S)-5,6,7,8-tetrahydrofolate + L-serine [RHEA:15481]
Member: formate--tetrahydrofolate ligase (EC 6.3.4.3). Genes: BDV28DRAFT_150928 (A0A5N6YZ50)
  (6S)-5,6,7,8-tetrahydrofolate + formate + ATP = (6R)-10-formyltetrahydrofolate + ADP + phosphate [RHEA:20221]
Other members. Genes: BDV28DRAFT_26599 (A0A5N6Z041), BDV28DRAFT_24349 (A0A5N6ZF11)
